# Virgibacillus flavescens DJP025-4

Carbohydrate-active enzymes of this genome, by CAZy family (locus or protein name [GenBank protein]).
Taxonomy ID: 1611422
Lineage: cellular organisms; Bacteria; Bacillati; Bacillota; Bacilli; Caryophanales; Bacillaceae; Virgibacillus
Glycoside Hydrolases (GH) in 17 proteins; GlycosylTransferases (GT) in 35 proteins; Carbohydrate Esterases (CE) in 5 proteins; Carbohydrate-Binding Modules (CBM) in 13 proteins

GH2
  VBD025_06790 (fragment) [XUI83628.1]
GH3
  VBD025_07555 [XUI83768.1]
  VBD025_06930 [XUI83653.1]
GH13
  VBD025_01790 (TreC) [XUI82698.1]
  VBD025_17215 [XUI82194.1]
  VBD025_07590 (PulA) [XUI83775.1]
GH23
  VBD025_09670 [XUI80774.1]
  VBD025_05300 [XUI83338.1]
GH31
  VBD025_07495 [XUI83760.1]
GH73
  VBD025_06135 [XUI83501.1]
GH94
  VBD025_06925 [XUI83652.1]
GH171
  VBD025_07550 [XUI84007.1]
GHnc
  VBD025_10575 [XUI80945.1]
GT2
  VBD025_01210 [XUI82599.1]
  VBD025_14145 [XUI81612.1]
  VBD025_06145 [XUI83503.1]
  VBD025_13765 [XUI81539.1]
  VBD025_13810 [XUI84063.1]
GT4
  VBD025_06440 [XUI83559.1]
  VBD025_11535 (BshA) [XUI84037.1]
  VBD025_13815 [XUI81548.1]
  VBD025_13770 [XUI81540.1]
  VBD025_06430 [XUI83557.1]
  VBD025_08240 [XUI83900.1]
  VBD025_01205 [XUI82598.1]
  VBD025_06475 [XUI83566.1]
  VBD025_13775 [XUI81541.1]
  VBD025_13755 [XUI81537.1]
  VBD025_06485 [XUI83568.1]
  VBD025_13820 [XUI81549.1]
  VBD025_13750 [XUI84062.1]
  VBD025_06185 [XUI83510.1]
  VBD025_06495 [XUI83570.1]
GT5
  VBD025_07570 [XUI83771.1]
GT26
  VBD025_06200 [XUI83513.1]
GT28
  VBD025_17750 [XUI82299.1]
GT35
  VBD025_07565 [XUI83770.1]
GT51
  VBD025_09260 [XUI80698.1]
  VBD025_11600 [XUI81134.1]
  VBD025_05645 [XUI83404.1]
  VBD025_17360 [XUI82223.1]
GT119
  VBD025_17010 [XUI82155.1]
  VBD025_15305 [XUI81831.1]
  VBD025_12935 (SpovE) [XUI81383.1]
  VBD025_13125 (FtsW) [XUI81419.1]
GT122
  VBD025_13805 [XUI81547.1]
GTnc
  VBD025_00385 (PseG) [XUI82447.1]
  VBD025_07615 (PseG) [XUI83780.1]
CE4
  VBD025_08210 (fragment) [XUI83895.1]
  VBD025_00165 (PdaA) [XUI82408.1]
  VBD025_12230 [XUI81253.1]
  VBD025_03095 (PdaB) [XUI82935.1]
CE9
  VBD025_07795 (NagA) [XUI83816.1]
CBM34+GH13
  VBD025_07475 [XUI83757.1]
CBM48+GH13
  VBD025_07585 (GlgB) [XUI83774.1]
CBM50
  VBD025_04260 [XUI83142.1]
  VBD025_10040 [XUI80846.1]
  VBD025_13580 [XUI84059.1]
  VBD025_12685 [XUI81336.1]
  VBD025_14100 [XUI81603.1]
  VBD025_09930 [XUI80824.1]
CBM50+CBM50
  VBD025_05365 [XUI83350.1]
  VBD025_11750 [XUI81161.1]
CBM50+CBM50+CBM50
  VBD025_06375 [XUI83547.1]
CBM50+CBM50+CBM50+GH18
  VBD025_02495 [XUI82831.1]
CBM50+CBM50+GH18
  VBD025_03885 [XUI83071.1]